Phospholipid biosynthesis in Peterkaempfera bronchialis DSM 106435

Genome GCF_003258605.2 (Actinomycetota); 6 of 8 orthologous groups present.

- PlsC, 1-acyl-sn-glycerol-3-phosphate acyltransferase (COG0204; EC 2.3.1.51): C7M71_RS03665 (WP_111492234.1, 259 aa), C7M71_RS06400 (WP_111491298.1, 264 aa), C7M71_RS13355 (WP_175607682.1, 236 aa), C7M71_RS17495 (WP_114914704.1, 428 aa), C7M71_RS21415 (WP_111491161.1, 293 aa), C7M71_RS24730 (WP_229759229.1, 203 aa)
- CdsA, CDP-diglyceride synthetase (COG0575; EC 2.7.7.41): C7M71_RS21715 (WP_229758839.1, 281 aa)
- Cls, Phosphatidylserine/phosphatidylglycerophosphate/cardiolipin synthase (COG1502; EC 2.7.8.8): C7M71_RS22625 (WP_229759204.1, 403 aa)
- Psd, Phosphatidylserine decarboxylase (COG0688; EC 4.1.1.65): C7M71_RS23990 (WP_111490938.1, 230 aa)
- PgsA, Phosphatidylglycerophosphate synthase (COG0558; EC 2.7.8.5): C7M71_RS03145 (WP_111494683.1, 202 aa), C7M71_RS04180 (WP_111492263.1, 229 aa), C7M71_RS22210 (WP_111492723.1, 235 aa), C7M71_RS28245 (WP_111492029.1, 214 aa)
- PgpB, Membrane-associated phospholipid phosphatase (COG0671; EC 3.1.3.27): C7M71_RS04530 (WP_229758539.1, 277 aa), C7M71_RS13600 (WP_111491247.1, 230 aa), C7M71_RS23725 (WP_114914525.1, 206 aa)
Not found in this genome: PlsB (COG2937), PgpA (COG1267)
